One subsystem of EMBL GEMs Glycomyces arizonensis DSM 44726, a genome-scale metabolic model of Glycomyces arizonensis DSM 44726: 14 reactions and 12 genes.
The model file names no subsystems; reactions are grouped by the subsystem or pathway that their identifiers have in BiGG, VMH, KEGG or MetaCyc, so a group may be only a fragment of its pathway.

1. Glycolaldehyde dehydrogenase, EC 1.2.1.21
   Glycolaldehyde + H2O + NAD+ => Glycolate + 2 H+ + NADH  (cytosol)
   Genes: WP_026924226.1 or WP_026925310.1

2. 2-amino-4-hydroxy-6-hydroxymethyldihydropteridine diphosphokinase
   ATP + 2 Amino 4 hydroxy 6 hydroxymethyl 7 8 dihydropteridine => AMP + H+ + 2 Amino 4 hydroxy 6 hydroxymethyl 7 8 dihydropteridine diphosphate  (cytosol)
   Genes: WP_026925384.1

3. Dihydropteroate synthase, EC 2.5.1.15
   4-Aminobenzoate + 2 Amino 4 hydroxy 6 hydroxymethyl 7 8 dihydropteridine diphosphate => Dihydropteroate + Diphosphate  (cytosol)
   Genes: WP_026922499.1 or WP_051393654.1

4. Aminomethyltransferase, EC 2.1.2.10
   5-Formyltetrahydrofolate + H+ => H2O + 5,10-Methenyltetrahydrofolate  (cytosol)
   Genes: WP_026924570.1

5. Methenyltetrahydrofolate cyclohydrolase, EC 3.5.4.9
   H2O + 5,10-Methenyltetrahydrofolate <=> 10-Formyltetrahydrofolate + H+  (cytosol)
   Genes: WP_026922569.1 or WP_026922570.1

6. Formyltetrahydrofolate deformylase, EC 3.5.1.10
   10-Formyltetrahydrofolate + H2O => Formate + H+ + 5,6,7,8-Tetrahydrofolate  (cytosol)
   Genes: WP_051393422.1

7. Formate-tetrahydrofolate ligase, EC 6.3.4.3
   ATP + Formate + 5,6,7,8-Tetrahydrofolate => 10-Formyltetrahydrofolate + ADP + Phosphate  (cytosol)
   Genes: WP_026922570.1

8. Glycine Cleavage System, EC 2.1.2.10
   Glycine + NAD+ + 5,6,7,8-Tetrahydrofolate => CO2 + 5,10-Methylenetetrahydrofolate + NADH + Ammonium  (cytosol)
   Genes: WP_084546793.1

9. Methylenetetrahydrofolate dehydrogenase (NADP), EC 1.5.1.5
   5,10-Methylenetetrahydrofolate + NADP+ <=> 5,10-Methenyltetrahydrofolate + NADPH  (cytosol)
   Genes: WP_026922570.1

10. Tetrahydrofolate aminomethyltransferase, EC 2.1.2.10
   H2O + 5,10-Methenyltetrahydrofolate => 5-Formyltetrahydrofolate + H+  (cytosol)

11. Methylenetetrahydrofolate dehydrogenase  NAD, EC 1.5.1.15
   5,10-Methylenetetrahydrofolate + NAD+ => 5,10-Methenyltetrahydrofolate + NADH  (cytosol)
   Genes: WP_026923233.1

12. 5,10-methylenetetrahydrofolate reductase (NADH), EC 1.5.1.20
   2 H+ + 5,10-Methylenetetrahydrofolate + NADH => 5-Methyltetrahydrofolate + NAD+  (cytosol)
   Genes: WP_026923006.1

13. 5,10-methylenetetrahydrofolate reductase (NADH), EC 1.5.1.20
   H+ + 5,10-Methylenetetrahydrofolate + NADH => 5-Methyltetrahydrofolate + NAD+  (cytosol)
   Genes: WP_026923006.1

14. 5 10 methylenetetrahydrofolatereductase  NADPH, EC 1.5.1.20
   2 H+ + 5,10-Methylenetetrahydrofolate + NADPH => 5-Methyltetrahydrofolate + NADP+  (cytosol)
   Genes: WP_026923006.1

Subsystem: Folate Metabolism